Lipoprotein biosynthesis (N-acyl transfer) in Andreprevotia lacus DSM 23236

Class: Protein modification. Proteins placed by automatic annotation (unreviewed entries).

Member: apolipoprotein N-acyltransferase (EC 2.3.1.269). Genes: lnt (SAMN02745857_00373, A0A1W1X169)
  N-terminal S-1,2-diacyl-sn-glyceryl-L-cysteinyl-[lipoprotein] + a glycerophospholipid = N-acyl-S-1,2-diacyl-sn-glyceryl-L-cysteinyl-[lipoprotein] + a 2-acyl-sn-glycero-3-phospholipid + H(+) [RHEA:48228]
